Folate biosynthesis - Salinivirga cyanobacteriivorans
KEGG pathway blq00790
Organism: Salinivirga cyanobacteriivorans (Prokaryotes > Bacteria > Bacteroidota > Salinivirga)
Genes are placed on KEGG's reference pathway by orthology. The organism may not use every step.
Class: Metabolism > Metabolism of cofactors and vitamins

Tetrahydrofolate biosynthesis, GTP => THF (module M00126, complete in this genome)
1. GTP => Formamidopyrimidine nucleoside triphosphate. GTP + H2O <=> Formamidopyrimidine nucleoside triphosphate (R00428, EC 3.5.4.16). Catalysed by GTP cyclohydrolase IA: folE (L21SP5_03130).
2. Formamidopyrimidine nucleoside triphosphate => 2,5-Diaminopyrimidine nucleoside triphosphate. Formamidopyrimidine nucleoside triphosphate + H2O <=> 2,5-Diaminopyrimidine nucleoside triphosphate + Formate (R05046, EC 3.5.4.16). Catalysed by GTP cyclohydrolase IA: folE.
3. 2,5-Diaminopyrimidine nucleoside triphosphate <=> 2,5-Diamino-6-(5'-triphosphoryl-3',4'-trihydroxy-2'-oxopentyl)-amino-4-oxopyrimidine (R05048, EC 3.5.4.16). Catalysed by GTP cyclohydrolase IA: folE.
4. 2,5-Diamino-6-(5'-triphosphoryl-3',4'-trihydroxy-2'-oxopentyl)-amino-4-oxopyrimidine => 7,8-Dihydroneopterin 3'-triphosphate. 7,8-Dihydroneopterin 3'-triphosphate + H2O <=> 2,5-Diamino-6-(5'-triphosphoryl-3',4'-trihydroxy-2'-oxopentyl)-amino-4-oxopyrimidine (R04639, EC 3.5.4.16). Catalysed by GTP cyclohydrolase IA: folE.
5. 7,8-Dihydroneopterin 3'-triphosphate => Dihydroneopterin phosphate. Reaction R04638. No gene is listed for this step.
6. Dihydroneopterin phosphate => 7,8-Dihydroneopterin. Reaction R04621. No gene is listed for this step.
  Alternative to steps 5-6: 7,8-Dihydroneopterin 3'-triphosphate => 7,8-Dihydroneopterin. 7,8-Dihydroneopterin 3'-triphosphate + 3 H2O <=> 7,8-Dihydroneopterin + 3 Orthophosphate (R04620, EC 3.1.3.1). Catalysed by alkaline phosphatase: phoA (L21SP5_03924).
7. 7,8-Dihydroneopterin => 6-(Hydroxymethyl)-7,8-dihydropterin. 7,8-Dihydroneopterin <=> Glycolaldehyde + 6-(Hydroxymethyl)-7,8-dihydropterin (R03504, EC 4.1.2.25). Catalysed by 7,8-dihydroneopterin aldolase/epimerase/oxygenase: folB (L21SP5_01648).
8. 6-(Hydroxymethyl)-7,8-dihydropterin => 6-Hydroxymethyl-7,8-dihydropterin diphosphate. ATP + 6-(Hydroxymethyl)-7,8-dihydropterin <=> AMP + 6-Hydroxymethyl-7,8-dihydropterin diphosphate (R03503, EC 2.7.6.3). Catalysed by 2-amino-4-hydroxy-6-hydroxymethyldihydropteridine diphosphokinase: sulD (L21SP5_01473).
9. From the product of step 7: 6-(Hydroxymethyl)-7,8-dihydropterin => Dihydropteroate. 6-(Hydroxymethyl)-7,8-dihydropterin + 4-Aminobenzoate <=> Dihydropteroate + H2O (R03066, EC 2.5.1.15). Catalysed by dihydropteroate synthase: folP (L21SP5_00028).
10. From the product of step 8: 6-Hydroxymethyl-7,8-dihydropterin diphosphate => Dihydropteroate. 6-Hydroxymethyl-7,8-dihydropterin diphosphate + 4-Aminobenzoate <=> Diphosphate + Dihydropteroate (R03067, EC 2.5.1.15). Catalysed by dihydropteroate synthase: folP.
11. Dihydropteroate => Dihydrofolate. ATP + Dihydropteroate + L-Glutamate <=> ADP + Orthophosphate + Dihydrofolate (R02237, EC 6.3.2.12, 6.3.2.17). Catalysed by dihydrofolate synthase / folylpolyglutamate synthase: fgs (L21SP5_00344).
12. Dihydrofolate <=> Tetrahydrofolate. Tetrahydrofolate + NAD+ <=> Dihydrofolate + NADH + H+ (R00936, EC 1.5.1.3). Catalysed by dihydrofolate reductase: dfrA_2 (L21SP5_03812), dfrA_1 (L21SP5_02216). Alternatively: Tetrahydrofolate + NADP+ <=> Dihydrofolate + NADPH + H+ (R00939, EC 1.5.1.3). Catalysed by dihydrofolate reductase: dfrA_2, dfrA_1.

PreQ1 biosynthesis, GTP => 7-Aminomethyl-7-deazaguanine (module M00988, partly present)
1. GTP => Formamidopyrimidine nucleoside triphosphate. Reaction R00428 (folE), as in step 1 of module M00126.
2. Formamidopyrimidine nucleoside triphosphate => 2,5-Diaminopyrimidine nucleoside triphosphate. Reaction R05046 (folE), as in step 2 of module M00126.
3. 2,5-Diaminopyrimidine nucleoside triphosphate => 2,5-Diamino-6-(5'-triphosphoryl-3',4'-trihydroxy-2'-oxopentyl)-amino-4-oxopyrimidine. Reaction R05048 (folE), as in step 3 of module M00126.
4. 2,5-Diamino-6-(5'-triphosphoryl-3',4'-trihydroxy-2'-oxopentyl)-amino-4-oxopyrimidine => 7,8-Dihydroneopterin 3'-triphosphate. Reaction R04639 (folE), as in step 4 of module M00126.
5. 7,8-Dihydroneopterin 3'-triphosphate => 6-Carboxy-5,6,7,8-tetrahydropterin. 7,8-Dihydroneopterin 3'-triphosphate + H2O <=> 6-Carboxy-5,6,7,8-tetrahydropterin + Acetaldehyde + Triphosphate (R09959, EC 4.1.2.50). Catalysed by 6-pyruvoyltetrahydropterin/6-carboxytetrahydropterin synthase: queD_2 (L21SP5_03129), queD_1 (L21SP5_01995).
6. 6-Carboxy-5,6,7,8-tetrahydropterin => 7-Carboxy-7-carbaguanine. 6-Carboxy-5,6,7,8-tetrahydropterin <=> 7-Carboxy-7-carbaguanine + Ammonia (R10002, EC 4.3.99.3). Catalysed by 7-carboxy-7-deazaguanine synthase: queE (L21SP5_01186).
7. 7-Carboxy-7-carbaguanine => 7-Cyano-7-carbaguanine. Reaction R09978. No gene is listed for this step.
8. 7-Cyano-7-carbaguanine => 7-Aminomethyl-7-carbaguanine. Reaction R07605. No gene is listed for this step.

Further reactions
  GTP => 2,5-Diamino-6-(5-phospho-D-ribosylamino)pyrimidin-4(3H)-one. GTP + 4 H2O <=> Formate + 2,5-Diamino-6-(5-phospho-D-ribosylamino)pyrimidin-4(3H)-one + 2 Orthophosphate (R00425, EC 3.5.4.25). Catalysed by 3,4-dihydroxy 2-butanone 4-phosphate synthase / GTP cyclohydrolase II: ribBA (L21SP5_03288).
  7,8-Dihydroneopterin 3'-triphosphate => 6-Pyruvoyltetrahydropterin. 7,8-Dihydroneopterin 3'-triphosphate <=> 6-Pyruvoyltetrahydropterin + Triphosphate (R04286, EC 4.2.3.12). Catalysed by 6-pyruvoyltetrahydropterin/6-carboxytetrahydropterin synthase: queD_2, queD_1.
  7,8-Dihydroneopterin => 7,8-Dihydroxanthopterin. 7,8-Dihydroneopterin + Oxygen <=> 7,8-Dihydroxanthopterin + Formate + Glycolaldehyde (R11037, EC 1.13.11.81). Catalysed by 7,8-dihydroneopterin aldolase/epimerase/oxygenase: folB.
  7,8-Dihydroneopterin <=> 7,8-Dihydromonapterin (R11073, EC 5.1.99.8). Catalysed by 7,8-dihydroneopterin aldolase/epimerase/oxygenase: folB.
  4-(beta-D-Ribofuranosyl)aniline 5'-phosphate + 6-Hydroxymethyl-7,8-dihydropterin diphosphate => N-[(7,8-Dihydropterin-6-yl)methyl]-4-(beta-D-ribofuranosyl)aniline 5'-phosphate. 6-Hydroxymethyl-7,8-dihydropterin diphosphate + 4-(beta-D-Ribofuranosyl)aniline 5'-phosphate <=> N-[(7,8-Dihydropterin-6-yl)methyl]-4-(beta-D-ribofuranosyl)aniline 5'-phosphate + Diphosphate (R10339, EC 2.5.1.105). Catalysed by 7,8-dihydropterin-6-yl-methyl-4-(beta-D-ribofuranosyl)aminobenzene 5'-phosphate synthase: L21SP5_03586.
  Dihydrofolate <=> Folate. Dihydrofolate + NAD+ <=> Folate + NADH + H+ (R02235, EC 1.5.1.3). Catalysed by dihydrofolate reductase: dfrA_2, dfrA_1.
  Folate => Tetrahydrofolate. Tetrahydrofolate + 2 NAD+ <=> Folate + 2 NADH + 2 H+ (R00937, EC 1.5.1.3). Catalysed by dihydrofolate reductase: dfrA_2, dfrA_1.
  Tetrahydrofolate <=> THF-L-glutamate. ATP + Tetrahydrofolate + L-Glutamate <=> ADP + Orthophosphate + THF-L-glutamate (R00942, EC 6.3.2.17). Catalysed by dihydrofolate synthase / folylpolyglutamate synthase: fgs.
  Folate => Tetrahydrofolate. Tetrahydrofolate + 2 NADP+ <=> Folate + 2 NADPH + 2 H+ (R00940, EC 1.5.1.3). Catalysed by dihydrofolate reductase: dfrA_2, dfrA_1.
  Dihydrofolate <=> Folate. Dihydrofolate + NADP+ <=> Folate + NADPH + H+ (R02236, EC 1.5.1.3). Catalysed by dihydrofolate reductase: dfrA_2, dfrA_1.
  4a-Hydroxytetrahydrobiopterin => Dihydrobiopterin. 4a-Hydroxytetrahydrobiopterin <=> Dihydrobiopterin + H2O (R04734, EC 4.2.1.96). Catalysed by 4a-hydroxytetrahydrobiopterin dehydratase: phhB (L21SP5_01457).
  7,8-Dihydrobiopterin => Tetrahydrobiopterin. Tetrahydrobiopterin + NADP+ <=> 7,8-Dihydrobiopterin + NADPH + H+ (R11765, EC 1.5.1.3). Catalysed by dihydrofolate reductase: dfrA_2, dfrA_1.
  Molybdoenzyme molybdenum cofactor => Cytidylyl molybdenum cofactor. Molybdoenzyme molybdenum cofactor + CTP <=> Cytidylyl molybdenum cofactor + Diphosphate (R11582, EC 2.7.7.76). Catalysed by molybdenum cofactor cytidylyltransferase: mocA (L21SP5_02725).
  Chorismate => 4-Amino-4-deoxychorismate. Chorismate + L-Glutamine <=> 4-Amino-4-deoxychorismate + L-Glutamate (R01716, EC 2.6.1.85). Catalysed by para-aminobenzoate synthetase component II: trpG (L21SP5_00381); para-aminobenzoate synthetase component I: pabB (L21SP5_00380).
  THF-polyglutamate <=> THF-polyglutamate. ATP + THF-polyglutamate(n) + L-Glutamate <=> ADP + Orthophosphate + THF-polyglutamate(n+1) (R04241, EC 6.3.2.17). Catalysed by dihydrofolate synthase / folylpolyglutamate synthase: fgs.

Modules complete in this genome
  Tetrahydrofolate biosynthesis, GTP => THF (M00126)
